Organism: Ilumatobacter fluminis. Proteins placed by automatic annotation (unreviewed entries).

Sub-pathway: dUMP from dCTP
Step 1 of 1: dCTP deaminase (dUMP-forming) (EC 3.5.4.30). Genes: dcd (BDK89_3756, A0A4R7I4E1)
  dCTP + 2 H2O = dUMP + NH4(+) + diphosphate [RHEA:19205]

Sub-pathway: dUMP from dCTP (dUTP route)
Step 2 of 2: dUTP diphosphatase (EC 3.6.1.23). Genes: dut (BDK89_0701, A0A4R7HXF1)
  dUTP + H2O = dUMP + diphosphate + H(+) [RHEA:10248]

Pathway: dUMP biosynthesis (pyrimidine metabolism) in Ilumatobacter fluminis.
